Nucleotides and nucleic acids in Paenirhodobacter enshiensis DW2 9
Subsystem of EMBL GEMs Paenirhodobacter enshiensis DW2 9, a genome-scale metabolic model of Paenirhodobacter enshiensis DW2 9. It holds 6 reactions and 5 genes.
The model file names no subsystems; reactions are grouped by the subsystem or pathway that their identifiers have in BiGG, VMH, KEGG or MetaCyc, so a group may be only a fragment of its pathway.

reaction | equation | compartment | EC | gene rule | PMID
3NUCLE1: 3  nucleotidase  3  AMP | H2O + 3'-AMP => Adenosine + Phosphate | cytosol | 3.1.3.6 | WP_051909262.1 | -
3NUCLE2: 3  nucleotidase  3  UMP | H2O + 3'-UMP => Phosphate + Uridine | cytosol | 3.1.3.6 | WP_051909262.1 | -
3NUCLE3: 3  nucleotidase  3  cMP | H2O + 3'-cmp => Cytidine + Phosphate | cytosol | 3.1.3.6 | WP_051909262.1 | -
3NUCLE4: 3  nucleotidase  guanosine 3  phosphate | H2O + 3'-GMP => Guanosine + Phosphate | cytosol | 3.1.3.6 | WP_051909262.1 | -
PRFGS_1: Phosphoribosylformylglycinamidine synthase | ATP + N2-Formyl-N1-(5-phospho-D-ribosyl)glycinamide + L-Glutamine + H2O => ADP + 2-(Formamido)-N1-(5-phospho-D-ribosyl)acetamidine + L-Glutamate + 2 H+ + Phosphate | cytosol | 6.3.5.3 | WP_036633877.1 and WP_036640336.1 and WP_036640338.1 | -
URIC: Uricase | 2 H2O + O2 + Urate => Allantoin + CO2 + Hydrogen peroxide | cytosol | 1.7.3.3 | WP_036637346.1 | -

Genes: WP_051909262.1, WP_036633877.1, WP_036640336.1, WP_036640338.1, WP_036637346.1